AA31G00615 targets
Aethionema arabicum, PlantRegMap

Method: promoter scan with the factor's binding motif, no further support

Genes with the motif in their promoter (125):
AA65G00167, AA19G00052, AA6G00298, AA202G00003, AA21G00318, AA38G00006, AA198G00017, AA26G00336, AA369G00004, AA32G01171, AA87G00016, AA31G00096, AA26G00581, AA5G00244, AA61G00369, AA8G00203, AA53G00036, AA17G00117, AA65G00160, AA10G00383, AA93G00170, AA37G00041, AA26G00798, AA32G00377, AA33G00130,
AA32G00892, AA5G00077, AA44G00586, AA144G00009, AA9G00194, AA32G00633, AA39G00506, AA21G00314, AA32G01110, AA4G00048, AA10G00408, AA239G00006, AA130G00005, AA111G00009, AA19G00051, AA26G00372, AA894G00001, AA74G00026, AA53G00300, AA17G00066, AA373G00001, AA31G00074, AA4G00047, AA43G00107, AA2G00090,
AA53G00415, AA53G00818, AA26G00341, AA81G00036, AA65G00004, AA13G00122, AA16G00017, AA710G00002, AA8G00035, AA93G00066, AA18G00215, AA53G00261, AA65G00262, AA21G00567, AA21G00351, AA39G00020, AA46G00030, AA491G00001, AA87G00284, AA61G00306, AA32G00428, AA77G00015, AA32G00425, AA39G00321, AA53G01111,
AA5G00056, AA87G00332, AA39G00239, AA31G00588, AA31G00704, AA4G00219, AA3G00018, AA43G00018, AA32G00430, AA8G00278, AA30G00167, AA32G00726, AA32G00019, AA39G00252, AA34G00005, AA10G00474, AA649G00003, AA24G00055, AA31G00794, AA57G00266, AA21G00568, AA13G00121, AA123G00062, AA9G00055, AA2G00209,
AA32G00891, AA53G01126, AA44G00546, AA19G00344, AA491G00007, AA53G01272, AA53G01161, AA65G00071, AA8G00247, AA123G00064, AA21G00083, AA30G00125, AA61G00558, AA26G00801, AA21G00188, AA93G00007, AA39G00703, AA21G00266, AA210G00001, AA57G00218, AA103G00001, AA210G00003, AA331G00005, AA32G00242, AA25G00151
